A KEGG organism pathway
Organism: Cutibacterium modestum (Prokaryotes > Bacteria > Actinomycetota > Cutibacterium)
Projected from a reference pathway through KEGG orthologs, so not all of it need apply to this organism.

## Reaction sequence 1
1. D-Fructose 6-phosphate => D-Glucosamine 6-phosphate. L-Glutamine + D-Fructose 6-phosphate <=> L-Glutamate + D-Glucosamine 6-phosphate (R00768, EC 2.6.1.16). Catalysed by glutamine---fructose-6-phosphate transaminase (isomerizing): BCB70_09400.
2. D-Glucosamine 6-phosphate <=> alpha-D-Glucosamine 1-phosphate. alpha-D-Glucosamine 1-phosphate <=> D-Glucosamine 6-phosphate (R02060, EC 5.4.2.10). Catalysed by phosphoglucosamine mutase: BCB70_09370.
3. alpha-D-Glucosamine 1-phosphate => N-Acetyl-alpha-D-glucosamine 1-phosphate. Acetyl-CoA + alpha-D-Glucosamine 1-phosphate <=> CoA + N-Acetyl-alpha-D-glucosamine 1-phosphate (R05332, EC 2.3.1.157). Catalysed by bifunctional UDP-N-acetylglucosamine pyrophosphorylase / glucosamine-1-phosphate N-acetyltransferase: BCB70_03760.
4. N-Acetyl-alpha-D-glucosamine 1-phosphate => UDP-N-acetyl-alpha-D-glucosamine. UTP + N-Acetyl-alpha-D-glucosamine 1-phosphate <=> Diphosphate + UDP-N-acetyl-alpha-D-glucosamine (R00416, EC 2.7.7.23). Catalysed by UDP-N-acetylglucosamine/UDP-N-acetylgalactosamine diphosphorylase: BCB70_01120; bifunctional UDP-N-acetylglucosamine pyrophosphorylase / glucosamine-1-phosphate N-acetyltransferase: BCB70_03760.
5. UDP-N-acetyl-alpha-D-glucosamine => UDP-N-acetyl-3-(1-carboxyvinyl)-D-glucosamine. Phosphoenolpyruvate + UDP-N-acetyl-alpha-D-glucosamine <=> UDP-N-acetyl-3-(1-carboxyvinyl)-D-glucosamine + Orthophosphate (R00660, EC 2.5.1.7). Catalysed by UDP-N-acetylglucosamine 1-carboxyvinyltransferase: BCB70_02740.
6. UDP-N-acetyl-3-(1-carboxyvinyl)-D-glucosamine => UDP-N-acetylmuramate. UDP-N-acetylmuramate + NAD+ <=> UDP-N-acetyl-3-(1-carboxyvinyl)-D-glucosamine + NADH + H+ (R03191, EC 1.3.1.98). Catalysed by UDP-N-acetylmuramate dehydrogenase: BCB70_08950. Alternatively: UDP-N-acetylmuramate + NADP+ <=> UDP-N-acetyl-3-(1-carboxyvinyl)-D-glucosamine + NADPH + H+ (R03192, EC 1.3.1.98). Catalysed by UDP-N-acetylmuramate dehydrogenase: BCB70_08950.

## Reaction sequence 2
1. alpha-D-Glucose => alpha-D-Glucose 6-phosphate. ATP + alpha-D-Glucose <=> ADP + alpha-D-Glucose 6-phosphate (R01786, EC 2.7.1.2). Catalysed by glucokinase: BCB70_00195. Alternatively: Polyphosphate + alpha-D-Glucose <=> Polyphosphate + alpha-D-Glucose 6-phosphate (R02189, EC 2.7.1.63). Catalysed by polyphosphate glucokinase: BCB70_07820.
2. alpha-D-Glucose 6-phosphate <=> D-Glucose 1-phosphate. D-Glucose 1-phosphate <=> alpha-D-Glucose 6-phosphate (R00959, EC 5.4.2.2). Catalysed by phosphoglucomutase: BCB70_02135.
3. D-Glucose 1-phosphate <=> UDP-glucose. UTP + D-Glucose 1-phosphate <=> Diphosphate + UDP-glucose (R00289, EC 2.7.7.9). Catalysed by UTP--glucose-1-phosphate uridylyltransferase: BCB70_04010.

## Reaction sequence 3
1. D-Fructose 6-phosphate <=> D-Mannose 6-phosphate. D-Mannose 6-phosphate <=> D-Fructose 6-phosphate (R00772, EC 5.3.1.8). Catalysed by mannose-6-phosphate isomerase: BCB70_04220, BCB70_06570.
2. D-Mannose 6-phosphate <=> D-Mannose 1-phosphate (R01818, EC 5.4.2.8). Catalysed by phosphomannomutase: BCB70_09775.
3. D-Mannose 1-phosphate <=> GDP-mannose. GTP + D-Mannose 1-phosphate <=> Diphosphate + GDP-mannose (R00885, EC 2.7.7.13). Catalysed by mannose-1-phosphate guanylyltransferase: BCB70_09940.

## Further reactions
- N-Acetyl-alpha-D-galactosamine 1-phosphate <=> UDP-N-acetyl-D-galactosamine. UTP + N-Acetyl-alpha-D-galactosamine 1-phosphate <=> Diphosphate + UDP-N-acetyl-D-galactosamine (R10183, EC 2.7.7.83). Catalysed by UDP-N-acetylglucosamine/UDP-N-acetylgalactosamine diphosphorylase: BCB70_01120.
- UDP-glucose => UDP-glucuronate. UDP-glucose + H2O + 2 NAD+ <=> UDP-glucuronate + 2 NADH + 2 H+ (R00286, EC 1.1.1.22). Catalysed by UDPglucose 6-dehydrogenase: BCB70_11685.
- alpha-D-Galactose => alpha-D-Galactose 1-phosphate. ATP + alpha-D-Galactose <=> ADP + alpha-D-Galactose 1-phosphate (R01092, EC 2.7.1.6). Catalysed by galactokinase: BCB70_06905, BCB70_07425.
- UDP-glucose <=> UDP-alpha-D-galactose (R00291, EC 5.1.3.2). Catalysed by UDP-glucose 4-epimerase: BCB70_06270.
- D-Glucosamine 6-phosphate => D-Fructose 6-phosphate. D-Glucosamine 6-phosphate + H2O <=> D-Fructose 6-phosphate + Ammonia (R00765, EC 3.5.99.6). Catalysed by glucosamine-6-phosphate deaminase: BCB70_04085.
- UDP-N-acetyl-alpha-D-glucosamine <=> UDP-N-acetyl-D-mannosamine (R00420, EC 5.1.3.14). Catalysed by UDP-N-acetylglucosamine 2-epimerase (non-hydrolysing): BCB70_05880.
- N-Acetyl-D-mannosamine 6-phosphate <=> N-Acetyl-D-glucosamine 6-phosphate. N-Acetyl-D-glucosamine 6-phosphate <=> N-Acetyl-D-mannosamine 6-phosphate (R02087, EC 5.1.3.9). Catalysed by N-acylglucosamine-6-phosphate 2-epimerase: BCB70_05015, BCB70_08430.
- N-Acetyl-D-glucosamine => N-Acetyl-D-glucosamine 6-phosphate. Protein N(pi)-phospho-L-histidine + N-Acetyl-D-glucosamine <=> Protein histidine + N-Acetyl-D-glucosamine 6-phosphate (R05199, EC 2.7.1.193). Catalysed by sugar PTS system EIIA component: BCB70_05025, BCB70_12065; N-acetylglucosamine PTS system EIICBA or EIICB component: BCB70_12040.
- Chitobiose => N-Acetyl-D-glucosamine. Chitobiose + H2O <=> 2 N-Acetyl-D-glucosamine (R00022, EC 3.2.1.52). Catalysed by beta-N-acetylhexosaminidase: BCB70_10290; hexosaminidase: BCB70_06290, BCB70_09285.
- N-Acetylmuramic acid 6-phosphate <=> N-Acetyl-D-glucosamine 6-phosphate. (R)-Lactate + N-Acetyl-D-glucosamine 6-phosphate <=> N-Acetylmuramic acid 6-phosphate + H2O (R08555, EC 4.2.1.126). Catalysed by N-acetylmuramic acid 6-phosphate etherase: BCB70_02310.
- N-Acetylmuramate => N-Acetylmuramic acid 6-phosphate. N-Acetylmuramate + Protein N(pi)-phospho-L-histidine <=> N-Acetylmuramic acid 6-phosphate + Protein histidine (R08559, EC 2.7.1.192). Catalysed by sugar PTS system EIIA component: BCB70_05025, BCB70_12065.
- alpha-D-Glucose 6-phosphate <=> beta-D-Fructose 6-phosphate (R02740, EC 5.3.1.9). Catalysed by glucose-6-phosphate isomerase: BCB70_07795.
- alpha-D-Glucose 6-phosphate <=> D-Fructose 6-phosphate (R13199, EC 5.3.1.9). Catalysed by glucose-6-phosphate isomerase: BCB70_07795.
- D-Glucose 1-phosphate <=> ADP-glucose. ATP + D-Glucose 1-phosphate <=> Diphosphate + ADP-glucose (R00948, EC 2.7.7.27). Catalysed by glucose-1-phosphate adenylyltransferase: BCB70_11860.
- D-Glucose 1-phosphate => dTDP-glucose. dTTP + D-Glucose 1-phosphate <=> Diphosphate + dTDP-glucose (R02328, EC 2.7.7.24). Catalysed by glucose-1-phosphate thymidylyltransferase: BCB70_06900.
- D-Glucose => alpha-D-Glucose 6-phosphate. Protein N(pi)-phospho-L-histidine + D-Glucose <=> Protein histidine + alpha-D-Glucose 6-phosphate (R02738, EC 2.7.1.199). Catalysed by sugar PTS system EIIA component: BCB70_05025, BCB70_12065; glucose PTS system EIICB or EIICBA component: BCB70_05020.

The pathway described above: Amino sugar and nucleotide sugar metabolism - Cutibacterium modestum
KEGG pathway prl00520
Class: Metabolism > Glycan biosynthesis and metabolism

## Modules complete in this genome
- UDP-Glc biosynthesis, Glc => UDP-Glc (M00549)
- UDP-GlcNAc biosynthesis, prokaryotes, Fru-6P => UDP-GlcNAc (M00909)
- UDP-MurNAc biosynthesis, Fru-6P => UDP-MurNAc (M00995)
- GDP-Man biosynthesis, Fru-6P => GDP-Man (M01000)
